EMBL GEMs Desulfovibrio longus DSM 6739: Lipopolysaccharide Biosynthesis / Recycling
Organism: Desulfovibrio longus DSM 6739
31 reactions and 23 genes.
The model file names no subsystems; reactions are grouped by the subsystem or pathway that their identifiers have in BiGG, VMH, KEGG or MetaCyc, so a group may be only a fragment of its pathway.

reaction | equation | compartment | EC | gene rule | PMID
KDOPS: 3-deoxy -D-manno-octulosonic -acid 8-phosphate synthase | D-Arabinose 5-phosphate + H2O + Phosphoenolpyruvate → 3-Deoxy-D-manno-octulosonate 8-phosphate + Phosphate | cytosol | 2.5.1.55 | WP_022662965.1 | -
KDOPP: 3-deoxy-manno-octulosonate-8-phosphatase | H2O + 3-Deoxy-D-manno-octulosonate 8-phosphate → 3-Deoxy-D-manno-2-octulosonate + Phosphate | cytosol | 3.1.3.45 | WP_022662964.1 | -
KDOCT2: 3-deoxy-manno-octulosonate cytidylyltransferase | CTP + 3-Deoxy-D-manno-2-octulosonate → CMP-3-deoxy-D-manno-octulosonate + Diphosphate | cytosol | 2.7.7.38 | WP_022660786.1 | -
MOAT: 3-deoxy-D-manno-octulosonic acid transferase | CMP-3-deoxy-D-manno-octulosonate + 2,3,2'3'-Tetrakis(beta-hydroxymyristoyl)-D-glucosaminyl-1,6-beta-D-glucosamine 1,4'-bisphosphate → CMP + H+ + KDO-lipid IV(A) | cytosol | 2.4.99.12 | WP_022660787.1 | -
MOAT2: 3-deoxy-D-manno-octulosonic acid transferase | CMP-3-deoxy-D-manno-octulosonate + KDO-lipid IV(A) → CMP + H+ + KDO(2)-lipid IV(A) | cytosol | 2.4.99.13 | WP_022660787.1 | -
EDTXS1: Endotoxin Synthesis (lauroyl transferase) | Dodecanoyl-ACP (n-C12:0ACP) + KDO(2)-lipid IV(A) → Acyl carrier protein + KDO(2)-lipid IV(A) with laurate | cytosol | 2.3.1.241 | - | -
UAGAAT: UDP-N-acetylglucosamine acyltransferase | (R)-3-Hydroxytetradecanoyl-[acyl-carrier protein] + UDP-N-acetyl-D-glucosamine ⇌ Acyl carrier protein + UDP-3-O-(3-hydroxytetradecanoyl)-N-acetylglucosamine | cytosol | 2.3.1.129 | WP_022661837.1 or (WP_022661837.1 and WP_027189044.1) | -
UHGADA: UDP-3-O-acetylglucosamine deacetylase | H2O + UDP-3-O-(3-hydroxytetradecanoyl)-N-acetylglucosamine → Acetate + UDP-3-O-(3-hydroxytetradecanoyl)-D-glucosamine | cytosol | 3.5.1.108 | WP_022661892.1 | -
U23GAAT: UDP-3-O-(3-hydroxymyristoyl)glucosamine acyltransferase | (R)-3-Hydroxytetradecanoyl-[acyl-carrier protein] + UDP-3-O-(3-hydroxytetradecanoyl)-D-glucosamine → Acyl carrier protein + H+ + UDP-2,3-bis(3-hydroxytetradecanoyl)glucosamine | cytosol | 2.3.1.191 | WP_022661839.1 | -
LPADSS: Lipid A disaccaride synthase | 2,3-Bis(3-hydroxytetradecanoyl)-beta-D-glucosaminyl 1-phosphate + UDP-2,3-bis(3-hydroxytetradecanoyl)glucosamine → H+ + Lipid A Disaccharide + UDP | cytosol | 2.4.1.182 | WP_022660731.1 | -
TDSK: Tetraacyldisaccharide 4'kinase | ATP + Lipid A Disaccharide → ADP + H+ + 2,3,2'3'-Tetrakis(beta-hydroxymyristoyl)-D-glucosaminyl-1,6-beta-D-glucosamine 1,4'-bisphosphate | cytosol | 2.7.1.130 | WP_022661369.1 | -
USHD: UDP-sugar hydrolase | H2O + UDP-2,3-bis(3-hydroxytetradecanoyl)glucosamine → 2 H+ + 2,3-Bis(3-hydroxytetradecanoyl)-beta-D-glucosaminyl 1-phosphate + UMP | cytosol | 3.6.1.54 | - | -
EDTXS2: Endotoxin Synthesis (myristoyl transferase) | KDO(2)-lipid IV(A) with laurate + Myristoyl-ACP (n-C14:0ACP) → Acyl carrier protein + KDO(2)-lipid (A) | cytosol | 2.3.1.243 | - | -
HEPT1: Heptosyltransferase I (LPS core synthesis) | ADP-L-glycero-D-manno-heptose + KDO(2)-lipid (A) → ADP + H+ + Heptosyl-kdo2-lipidA | cytosol | 2.4 | WP_022662514.1 | -
HEPT2: Heptosyltransferase II (LPS core synthesis) | ADP-L-glycero-D-manno-heptose + Heptosyl-kdo2-lipidA → ADP + H+ + Heptosyl-heptosyl-kdo2-lipidA | cytosol | 2 | WP_022663148.1 | -
GLCTR4: Glucosyltransferase (LPS core synthesis) (glucosyl-(1->4Hep1)-heptosyl-(1->3)-heptosyl-(1->5)-kdo2-lipidA) | Heptosyl-heptosyl-kdo2-lipidA + UDPglucose → H+ + UDP + Glucosyl-heptosyl-heptosyl-kdo2-lipidA | cytosol | - | WP_022662490.1 | -
HEPT5: Heptosyltransferase (LPS core synthesis) (heptosyl-(1->3Hep2)-glucosyl-(1->4Hep1)-heptosyl-(1->3)-heptosyl-(1->5)-kdo2-lipidA) | ADP-L-glycero-D-manno-heptose + Glucosyl-heptosyl-heptosyl-kdo2-lipidA → ADP + H+ + Heptosyl-glucosyl-heptosyl-heptosyl-kdo2-lipidA | cytosol | - | - | -
GM1LIPAabcpp: Geobacter metallireucens modelified lipid A transport via ABC system (periplasm) | ATP [cytosol] + H2O [cytosol] + Heptosyl-glucosyl-heptosyl-heptosyl-kdo2-lipidA [cytosol] → ADP [cytosol] + H+ [cytosol] + Phosphate [cytosol] + Heptosyl-glucosyl-heptosyl-heptosyl-kdo2-lipidA [periplasm] | several | - | WP_022662609.1 | -
LA4NTGM1pp: 4-amino-4-deoxy-L-arabinotransferase (LPS lipid A modification, periplasmic face of membrane)) | Undecaprenyl phosphate-4-amino-4-deoxy-L-arabinose + Heptosyl-glucosyl-heptosyl-heptosyl-kdo2-lipidA → Undecaprenyl phosphate + 4-Amino-4-deoxy-L-arabinose modified core oligosaccharide lipid A (G. metallireducens, variant 1) | periplasm | - | - | -
GM1LIPAabctex: G. metallireducens core lipid A transport via ABC system (periplasm to extracellular) | ATP [cytosol] + H2O [cytosol] + 4-Amino-4-deoxy-L-arabinose modified core oligosaccharide lipid A (G. metallireducens, variant 1) [periplasm] → ADP [cytosol] + H+ [cytosol] + Phosphate [cytosol] + 4-Amino-4-deoxy-L-arabinose modified core oligosaccharide lipid A (G. metallireducens, variant 1) [extracellular space] | several | - | - | -
UDCPPtppi: Undecaprenyl phosphate transport (cytoplasm to periplasm) | Undecaprenyl phosphate [periplasm] → Undecaprenyl phosphate [cytosol] | several | - | - | -
LIPAabcpp: Lipid A transport via ABC system (periplasm) | ATP [cytosol] + H2O [cytosol] + KDO(2)-lipid (A) [cytosol] → ADP [cytosol] + H+ [cytosol] + Phosphate [cytosol] + KDO(2)-lipid (A) [periplasm] | several | - | WP_022662609.1 or WP_022663490.1 | -
LIPAtex: Lipid A transport via vector (periplasm to extracellular) | KDO(2)-lipid (A) [periplasm] → KDO(2)-lipid (A) [extracellular space] | several | - | - | -
S7PI: Sedoheptulose 7-phosphate isomerase | Sedoheptulose 7-phosphate → D-Glycero-D-manno-heptose 7-phosphate | cytosol | 5.3.1.28 | WP_022660665.1 | -
GMHEPK: D-glycero-D-manno-heptose 7-phosphate kinase | ATP + D-Glycero-D-manno-heptose 7-phosphate → ADP + D-Glycero-D-manno-heptose 1,7-bisphosphate + H+ | cytosol | - | WP_022662020.1 or WP_022663329.1 or WP_022663342.1 | -
GMHEPPA: D-glycero-D-manno-heptose 1,7-bisphosphate phosphatase | D-Glycero-D-manno-heptose 1,7-bisphosphate + H2O → D-Glycero-D-manno-heptose 1-phosphate + Phosphate | cytosol | - | WP_027189213.1 | -
GMHEPAT: D-glycero-D-manno-hepose 1-phosphate adenyltransferase | ATP + D-Glycero-D-manno-heptose 1-phosphate + H+ → ADP-D-glycero-D-manno-heptose + Diphosphate | cytosol | 2.7.7.70 | WP_022662020.1 or WP_022663329.1 or WP_022663342.1 | -
AGMHE: ADP-D-glycero-D-manno-heptose epimerase | ADP-D-glycero-D-manno-heptose → ADP-L-glycero-D-manno-heptose | cytosol | 5.1.3.20 | WP_022661271.1 | -
UDPGDC: UDP-glucuronate C-4'' decarboxylase | NAD+ + UDP-D-glucuronate → CO2 + NADH + UDP-4-keto-pyranose | cytosol | 1.1.1.305 | - | -
UDPKAAT: UDP-4''-ketopentose:UDP-4-amino-4-deoxy-L-arabinose aminotransferase | L-Glutamate + UDP-4-keto-pyranose ⇌ 2-Oxoglutarate + Uridine 5''-diphospho-{beta}-4-deoxy-4-amino-L-arabinose | cytosol | 2.6.1.87 | WP_022662604.1 or WP_022663163.1 | -
ULA4Ntppi: Transport (cytoplasm to periplasm) | Undecaprenyl phosphate-4-amino-4-deoxy-L-arabinose [cytosol] → Undecaprenyl phosphate-4-amino-4-deoxy-L-arabinose [periplasm] | several | - | - | -

Genes: WP_022661271.1, WP_022662490.1, WP_022662609.1, WP_022662020.1, WP_022663329.1, WP_022663342.1, WP_027189213.1, WP_022662514.1, WP_022663148.1, WP_022660786.1, WP_022662964.1, WP_022662965.1, WP_022663490.1, WP_022660731.1, WP_022660787.1, WP_022660665.1, WP_022661369.1, WP_022661839.1, WP_022661837.1, WP_027189044.1, WP_022662604.1, WP_022663163.1, WP_022661892.1